Insulin signaling pathway - Larus michahellis (yellow-legged gull)
KEGG pathway lmic04910
Organism: Larus michahellis (yellow-legged gull) (Eukaryotes > Animals > Birds > other Neoaves)
The steps and any description are KEGG's general ones. This genome's genes are matched to them by orthology.
Only part of this genome's gene assignments is listed here.
Class: Organismal Systems > Endocrine system

Insulin binding to its receptor results in the tyrosine phosphorylation of insulin receptor substrates (IRS) by the insulin receptor tyrosine kinase (INSR). This allows association of IRSs with the regulatory subunit of phosphoinositide 3-kinase (PI3K). PI3K activates 3-phosphoinositide-dependent protein kinase 1 (PDK1), which activates Akt, a serine kinase. Akt in turn deactivates glycogen synthase kinase 3 (GSK-3), leading to activation of glycogen synthase (GYS) and thus glycogen synthesis. Activation of Akt also results in the translocation of GLUT4 vesicles from their intracellular pool to the plasma membrane, where they allow uptake of glucose into the cell. Akt also leads to mTOR-mediated activation of protein synthesis by eIF4 and p70S6K. The translocation of GLUT4 protein is also elicited through the CAP/Cbl/TC10 pathway, once Cbl is phosphorylated by INSR. Other signal transduction proteins interact with IRS including GRB2. GRB2 is part of the cascade including SOS, RAS, RAF and MEK that leads to activation of mitogen-activated protein kinase (MAPK) and mitogenic responses in the form of gene transcription. SHC is another substrate of INSR. When tyrosine phosphorylated, SHC associates with GRB2 and can thus activate the RAS/MAPK pathway independently of IRS-1.

Interactions and regulation (reference wiring, genes placed by orthology)
Key: -> activation, -| inhibition, => induced expression, =| repressed expression, --- binding, -+- dissociation, ..> indirect effect, -/- lost interaction, ... state change.
SORBS1 --- FLOT1/FLOT2
RAPGEF1 --- CBL/CBLB
RAPGEF1 -> RHOQ
CRK/CRKL -> RHOQ
EXOC7 --- RHOQ
SOCS1 group (SOCS1, SOCS2, SOCS3, SOCS4) -| INSR (dephosphorylation)
INSR -> SH2B2; CBL/CBLB; SHC1 group (SHC1, SHC2, SHC3, SHC4); IRS1/IRS2/IRS4 (phosphorylation)
SH2B2 -> CBL/CBLB (inhibition)
IRS1/IRS2/IRS4 -> GRB2; PIK3CA group (PIK3CA, PIK3CB, PIK3CD, PIK3R2, PIK3R1, PIK3R3)
PIK3CA group -> PRKCZ/PRKCI; PDPK1; the complex of RPTOR + MTOR via Phosphatidylinositol-3,4,5-trisphosphate
PRKCZ/PRKCI ..> SREBF1
SREBF1 -> ACACA/ACACB; FASN; HK3 group (HK3, GCK, 141733445 [HK], 141745271 [HK], 141745272 [HK]) (indirect effect)
PDPK1 -> AKT3/AKT1/141736789 [AKT]; RPS6KB2/RPS6KB1 (phosphorylation)
PDPK1 -> PRKCZ/PRKCI (phosphorylation)
AKT3/AKT1/141736789 [AKT] -> PDE3B; the complex of RPTOR + MTOR (phosphorylation)
AKT3/AKT1/141736789 [AKT] -| FOXO1; GSK3B; TSC2 (phosphorylation)
AKT3/AKT1/141736789 [AKT] ..> PPP1CB group (PPP1CB, PPP1CA, PPP1CC, PPP1R3E, PPP1R3B, PPP1R3C, PPP1R3D, PPP1R3A, 141733467 [PPP1R3])
GSK3B -| GYS2/141737457 [GYS] (phosphorylation)
GYS2/141737457 [GYS] -> Starch
FOXO1 -+- PPARGC1A
FOXO1 => G6PC3/G6PC1/G6PC2; PCK2/PCK1
PPP1CB group -| PHKG1 group (PHKG1, CALM3, CALM2, CALM1, CALML4, PHKB, PHKA1, PHKA2, 141737664 [CALM]) (dephosphorylation)
PPP1CB group -> GYS2/141737457 [GYS] (dephosphorylation)
PHKG1 group -> PYGB/PYGL (phosphorylation)
PYGB/PYGL -| Starch
PDE3B -| 3',5'-Cyclic AMP
3',5'-Cyclic AMP -> PRKACB group (PRKACB, PRKAR2B, PRKAR1B, PRKAR2A, PRKAR1A)
the complex of RPTOR + MTOR -> RPS6KB2/RPS6KB1 (phosphorylation)
the complex of RPTOR + MTOR -| EIF4EBP1 (phosphorylation)
RPS6KB2/RPS6KB1 -> RPS6
GRB2 -> SOS1/SOS2
SOS1/SOS2 -> HRAS/KRAS/NRAS
HRAS/KRAS/NRAS -> BRAF/RAF1
BRAF/RAF1 -> MAP2K1/MAP2K2 (phosphorylation)
MAP2K1/MAP2K2 -> MAPK1 (phosphorylation)
MAPK1 -> MKNK2/MKNK1 (phosphorylation)
SHC1 group -> GRB2
PTPN1 -| INSR; IRS1/IRS2/IRS4 (dephosphorylation)
INPPL1/141748292 [SHIP2] -| Phosphatidylinositol-3,4,5-trisphosphate
PRKAA1 group (PRKAA1, PRKAA2, PRKAB2, PRKAB1, PRKAG1, PRKAG2, PRKAG3, 141735493 [PRKAA]) -| ACACA/ACACB (phosphorylation)
INS -> INSR
MAPK10/MAPK8/MAPK9 -| IRS1/IRS2/IRS4 (phosphorylation)
IKBKB -| IRS1/IRS2/IRS4 (phosphorylation)
PTPRF -| INSR; IRS1/IRS2/IRS4 (dephosphorylation)
PTPRF ..> SHC1 group
the complex of TSC2 + TSC1 -| RHEB
RHEB -> the complex of RPTOR + MTOR

Genes
FASN (141751096): fatty acid synthase, animal type [K00665; EC 2.3.1.85]
PYGB (141740306): glycogen phosphorylase [K00688; EC 2.4.1.1]
PYGL (141742093): glycogen phosphorylase [K00688; EC 2.4.1.1]
141737457: glycogen synthase [K00693; EC 2.4.1.11]
GYS2 (141743325): glycogen synthase [K00693; EC 2.4.1.11]
141733445: hexokinase-2 [K00844; EC 2.7.1.1]
141745271: hexokinase-1 [K00844; EC 2.7.1.1]
141745272: hexokinase HKDC1 isoform X1 [K00844; EC 2.7.1.1]
HK3 (141749931): (RefSeq) hexokinase-3 isoform X1 [K00844; EC 2.7.1.1]
PHKG1 (141746752): phosphorylase kinase gamma subunit [K00871; EC 2.7.11.19]
PIK3CA (141744440): (RefSeq) phosphatidylinositol 4,5-bisphosphate 3-kinase catalytic subunit alpha isoform [K00922; EC 2.7.1.153]
PIK3CB (141745454): (RefSeq) phosphatidylinositol 4,5-bisphosphate 3-kinase catalytic subunit beta isoform [K00922; EC 2.7.1.153]
PIK3CD (141751872): (RefSeq) phosphatidylinositol 4,5-bisphosphate 3-kinase catalytic subunit delta isoform isoform X1 [K00922; EC 2.7.1.153]
G6PC3 (141732534): glucose-6-phosphatase [K01084; EC 3.1.3.9]
G6PC1 (141732827): glucose-6-phosphatase [K01084; EC 3.1.3.9]
G6PC2 (141746922): glucose-6-phosphatase [K01084; EC 3.1.3.9]
PCK2 (141735401): phosphoenolpyruvate carboxykinase (GTP) [K01596; EC 4.1.1.32]
PCK1 (141750174): phosphoenolpyruvate carboxykinase (GTP) [K01596; EC 4.1.1.32]
ACACB (141750942): acetyl-CoA carboxylase / biotin carboxylase 2 [K01946; EC 6.4.1.2, 6.3.4.14, 2.1.3.15]
CALM3 (141734954): (RefSeq) calmodulin-3 isoform X1 [K02183]
141737664: calmodulin, striated muscle [K02183]
CALM2 (141740653): (RefSeq) calmodulin-2 [K02183]
CALM1 (141742668): (RefSeq) calmodulin-1 [K02183]
CALML4 (141748242): (RefSeq) calmodulin-like protein 4 [K02183]
PIK3R2 (141734196): (RefSeq) phosphatidylinositol 3-kinase regulatory subunit beta [K02649]
PIK3R1 (141735762): (RefSeq) phosphatidylinositol 3-kinase regulatory subunit alpha isoform X1 [K02649]
PIK3R3 (141747995): (RefSeq) phosphatidylinositol 3-kinase regulatory subunit gamma isoform X1 [K02649]
HRAS (141742684): (RefSeq) GTPase HRas [K02833]
RPS6 (141736009): small subunit ribosomal protein S6e [K02991]
GSK3B (141746054): glycogen synthase kinase 3 beta [K03083; EC 2.7.11.26]
SOS1 (141740419): son of sevenless [K03099]
SOS2 (141742100): son of sevenless [K03099]
PRKACB (141748005): protein kinase A [K04345; EC 2.7.11.11]
GRB2 (141751355): (RefSeq) growth factor receptor-bound protein 2 [K04364]
BRAF (141741609): B-Raf proto-oncogene serine/threonine-protein kinase [K04365; EC 2.7.11.1]
RAF1 (141749475): RAF proto-oncogene serine/threonine-protein kinase [K04366; EC 2.7.11.1]
MAP2K1 (141748285): mitogen-activated protein kinase kinase 1 [K04368; EC 2.7.12.2]
MAP2K2 (141734236): mitogen-activated protein kinase kinase 2 [K04369; EC 2.7.12.2]
MAPK1 (141750547): mitogen-activated protein kinase 1/3 [K04371; EC 2.7.11.24]
MKNK2 (141734266): MAP kinase interacting serine/threonine kinase [K04372; EC 2.7.11.1]
MKNK1 (141747023): MAP kinase interacting serine/threonine kinase [K04372; EC 2.7.11.1]
CRK (141746266): C-crk adapter molecule crk [K04438]
CRKL (141750984): C-crk adapter molecule crk [K04438]
MAPK10 (141744006): mitogen-activated protein kinase 8/9/10 (c-Jun N-terminal kinase) [K04440; EC 2.7.11.24]
MAPK8 (141744685): mitogen-activated protein kinase 8/9/10 (c-Jun N-terminal kinase) [K04440; EC 2.7.11.24]
MAPK9 (141749674): mitogen-activated protein kinase 8/9/10 (c-Jun N-terminal kinase) [K04440; EC 2.7.11.24]
141736789: RAC serine/threonine-protein kinase [K04456; EC 2.7.11.1]
AKT3 (141740762): RAC serine/threonine-protein kinase [K04456; EC 2.7.11.1]
AKT1 (141742183): RAC serine/threonine-protein kinase [K04456; EC 2.7.11.1]
INS (141741611): insulin [K04526]
INSR (141734077): insulin receptor [K04527; EC 2.7.10.1]
RPS6KB2 (141742913): ribosomal protein S6 kinase beta [K04688; EC 2.7.11.1]
RPS6KB1 (141746116): ribosomal protein S6 kinase beta [K04688; EC 2.7.11.1]
SOCS1 (141747002): suppressor of cytokine signaling 1 [K04694]
SOCS2 (141738885): suppressor of cytokine signaling 2 [K04695]
SOCS3 (141751079): suppressor of cytokine signaling 3 [K04696]
SOCS4 (141742312): suppressor of cytokine signaling 4 [K04697]
CBL (141732349): (RefSeq) E3 ubiquitin-protein ligase CBL [K04707; EC 2.3.2.27]
PRKAR2B (141740555): cAMP-dependent protein kinase regulator [K04739]
PRKAR1B (141747317): cAMP-dependent protein kinase regulator [K04739]
PRKAR2A (141749202): cAMP-dependent protein kinase regulator [K04739]
PRKAR1A (141751121): cAMP-dependent protein kinase regulator [K04739]
PTPRF (141747003): receptor-type tyrosine-protein phosphatase F [K05695; EC 3.1.3.48]
PTPN1 (141750510): tyrosine-protein phosphatase non-receptor type 1 [K05696; EC 3.1.3.48]
PRKCI (141744902): atypical protein kinase C iota type [K06069; EC 2.7.11.13]
SORBS1 (141744483): sorbin and SH3 domain containing protein 1 [K06086]
PPP1CB (141740654): serine/threonine-protein phosphatase PP1 catalytic subunit [K06269; EC 3.1.3.16]
PPP1CA (141742911): serine/threonine-protein phosphatase PP1 catalytic subunit [K06269; EC 3.1.3.16]
PPP1CC (141750713): serine/threonine-protein phosphatase PP1 catalytic subunit [K06269; EC 3.1.3.16]
PDPK1 (141747199): (RefSeq) 3-phosphoinositide-dependent protein kinase 1 [K06276; EC 2.7.11.1]
RAPGEF1 (141751442): Rap guanine nucleotide exchange factor 1 [K06277]
SHC1 (141734479): SHC-transforming protein 1 [K06279]
IRS2 (141732521): insulin receptor substrate 2 [K07187]
IRS4 (141748227): insulin receptor substrate 2 [K07187]
141733467: protein phosphatase 1 regulatory subunit 3A/B/C/D/E [K07189]
PPP1R3E (141741792): protein phosphatase 1 regulatory subunit 3A/B/C/D/E [K07189]
PPP1R3B (141744206): protein phosphatase 1 regulatory subunit 3A/B/C/D/E [K07189]
PPP1R3C (141744783): protein phosphatase 1 regulatory subunit 3A/B/C/D/E [K07189]
PPP1R3D (141750094): protein phosphatase 1 regulatory subunit 3A/B/C/D/E [K07189]
PPP1R3A (141750366): protein phosphatase 1 regulatory subunit 3A/B/C/D/E [K07189]
PHKB (141741900): phosphorylase kinase alpha/beta subunit [K07190]
PHKA1 (141748931): phosphorylase kinase alpha/beta subunit [K07190]
PHKA2 (141750437): phosphorylase kinase alpha/beta subunit [K07190]
FLOT1 (141735163): (RefSeq) flotillin-1 [K07192]
FLOT2 (141746070): (RefSeq) flotillin-2 isoform X1 [K07192]
SH2B2 (141746430): SH2B adapter protein 2 [K07193]
RHOQ (141740647): (RefSeq) rho-related GTP-binding protein RhoQ [K07194]
EXOC7 (141751036): (RefSeq) exocyst complex component 7 isoform X1 [K07195]
SREBF1 (141747153): (RefSeq) sterol regulatory element-binding protein 1 [K07197]
141735493: 5'-AMP-activated protein kinase catalytic subunit alpha-1-like isoform X1 [K07198; EC 2.7.11.31]
PRKAA1 (141736171): (RefSeq) 5'-AMP-activated protein kinase catalytic subunit alpha-1 [K07198; EC 2.7.11.31]
PRKAA2 (141747034): (RefSeq) 5'-AMP-activated protein kinase catalytic subunit alpha-2 isoform X1 [K07198; EC 2.7.11.31]
PRKAB2 (141747134): 5'-AMP-activated protein kinase, regulatory beta subunit [K07199]
PRKAB1 (141750662): 5'-AMP-activated protein kinase, regulatory beta subunit [K07199]
PRKAG1 (141733957): 5'-AMP-activated protein kinase, regulatory gamma subunit [K07200]
PRKAG2 (141738608): 5'-AMP-activated protein kinase, regulatory gamma subunit [K07200]
PRKAG3 (141746104): 5'-AMP-activated protein kinase, regulatory gamma subunit [K07200]
FOXO1 (141734703): forkhead box protein O1 [K07201]
PPARGC1A (141743478): alpha peroxisome proliferator-activated receptor gamma coactivator 1-alpha [K07202]
MTOR (141751893): (RefSeq) serine/threonine-protein kinase mTOR isoform X1 [K07203; EC 2.7.11.1]
RPTOR (141751101): (RefSeq) regulatory-associated protein of mTOR isoform X1 [K07204]
EIF4EBP1 (141733420): eukaryotic translation initiation factor 4E binding protein 1 [K07205]
TSC1 (141751830): tuberous sclerosis 1 [K07206]
TSC2 (141747541): tuberous sclerosis 2 [K07207]
RHEB (141738607): Ras homolog enriched in brain [K07208]
IKBKB (141733359): inhibitor of nuclear factor kappa-B kinase subunit beta [K07209; EC 2.7.11.10]
KRAS (141743331): (RefSeq) GTPase KRas isoform X1 [K07827]
NRAS (141733799): (RefSeq) GTPase NRas isoform X1 [K07828]
ACACA (141746817): acetyl-CoA carboxylase / biotin carboxylase 1 [K11262; EC 6.4.1.2, 6.3.4.14, 2.1.3.15]
GCK (141733328): glucokinase [K12407; EC 2.7.1.2]
PDE3B (141742762): cGMP-inhibited 3',5'-cyclic phosphodiesterase B [K13296; EC 3.1.4.17]
INPPL1 (141737479): (RefSeq) LOW QUALITY PROTEIN: phosphatidylinositol 3,4,5-trisphosphate 5-phosphatase 2 [K15909; EC 3.1.3.86]
141748292: phosphatidylinositol 3,4,5-trisphosphate 5-phosphatase 2-like isoform X1 [K15909; EC 3.1.3.86]
IRS1 (141745008): insulin receptor substrate 1 [K16172]
SHC2 (141734290): SHC-transforming protein 2 [K17447]
SHC3 (141735915): SHC-transforming protein 3 [K17448]
SHC4 (141748743): SHC-transforming protein 4 [K17449]
TBC1D4 (141733464): (RefSeq) TBC1 domain family member 4 isoform X1 [K17902]
PRKCZ (141751958): atypical protein kinase C zeta type [K18952; EC 2.7.11.13]
CBLB (141747021): (RefSeq) E3 ubiquitin-protein ligase CBL-B isoform X1 [K22517; EC 2.3.2.27]
